A KEGG organism pathway
Organism: Gardnerella swidsinskii (Prokaryotes > Bacteria > Actinomycetota > Gardnerella)
Derived from the reference map by orthology, which does not show that the pathway is active here.

Reactions
* Riboflavin => FMN. ATP + Riboflavin <=> ADP + FMN (R00549, EC 2.7.1.26). Catalysed by riboflavin kinase / FMN adenylyltransferase: K9E37_04580.
* FMN => FAD. ATP + FMN <=> Diphosphate + FAD (R00161, EC 2.7.7.2). Catalysed by riboflavin kinase / FMN adenylyltransferase: K9E37_04580.
* FMN => Reduced FMN. Reduced FMN + NADP+ <=> FMN + NADPH + H+ (R05706, EC 1.5.1.38). Catalysed by FMN reductase (NADPH): K9E37_02925.

The pathway described above: Riboflavin metabolism - Gardnerella swidsinskii
KEGG pathway gsw00740
Class: Metabolism > Metabolism of cofactors and vitamins
